Selenocysteinyl-tRNA(Sec) biosynthesis in Naegleria gruberi

Class: Aminoacyl-tRNA biosynthesis. Proteins placed by automatic annotation (unreviewed entries).

Sub-pathway: selenocysteinyl-tRNA(Sec) from L-seryl-tRNA(Sec) (archaeal/eukaryal route)
Step 2 of 2: O-phospho-L-seryl-tRNA(Sec):L-selenocysteinyl-tRNA synthase (EC 2.9.1.2). Genes: NAEGRDRAFT_60240 (D2V118)
  O-phospho-L-seryl-tRNA(Sec) + selenophosphate + H2O = L-selenocysteinyl-tRNA(Sec) + 2 phosphate [RHEA:25041]
